Pyrimidine metabolism - Stieleria maiorica
KEGG pathway smam00240
Organism: Stieleria maiorica (Prokaryotes > Bacteria > Planctomycetota > Stieleria)
The steps and any description are KEGG's general ones. This genome's genes are matched to them by orthology.
Class: Metabolism > Nucleotide metabolism

## Pyrimidine ribonucleotide biosynthesis, UMP => UDP/UTP,CDP/CTP (module M00052, complete in this genome)
1. UMP <=> UDP. ATP + UMP <=> ADP + UDP (R00158, EC 2.7.4.22). Catalysed by uridylate kinase: pyrH (Mal15_11340).
2. UDP <=> UTP. ATP + UDP <=> ADP + UTP (R00156, EC 2.7.4.6). Catalysed by nucleoside-diphosphate kinase: ndk (Mal15_39650).
3. UTP => CTP. ATP + UTP + Ammonia <=> ADP + Orthophosphate + CTP (R00571, EC 6.3.4.2). Catalysed by CTP synthase: pyrG (Mal15_61360). Alternatively: ATP + UTP + L-Glutamine + H2O <=> ADP + Orthophosphate + CTP + L-Glutamate (R00573, EC 6.3.4.2). Catalysed by CTP synthase: pyrG.
4. CTP <=> CDP. ATP + CDP <=> ADP + CTP (R00570, EC 2.7.4.6). Catalysed by nucleoside-diphosphate kinase: ndk.

## De novo pyrimidine biosynthesis, glutamine (+ PRPP) => UMP (module M00051, partly present)
1. L-Glutamine => Carbamoyl phosphate. 2 ATP + L-Glutamine + HCO3- + H2O <=> 2 ADP + Orthophosphate + L-Glutamate + Carbamoyl phosphate (R00575, EC 6.3.5.5). Catalysed by carbamoyl-phosphate synthase large subunit: carB (Mal15_33930); carbamoyl-phosphate synthase small subunit: carA (Mal15_34170).
2. Carbamoyl phosphate => N-Carbamoyl-L-aspartate. Carbamoyl phosphate + L-Aspartate <=> Orthophosphate + N-Carbamoyl-L-aspartate (R01397, EC 2.1.3.2). Catalysed by aspartate carbamoyltransferase catalytic subunit: pyrB_1 (Mal15_24550), pyrB_2 (Mal15_41750).
3. N-Carbamoyl-L-aspartate <=> (S)-Dihydroorotate. (S)-Dihydroorotate + H2O <=> N-Carbamoyl-L-aspartate (R01993, EC 3.5.2.3). Catalysed by dihydroorotase: Mal15_24100, pyrC_1 (Mal15_24560), pyrC_2 (Mal15_54530).
4. (S)-Dihydroorotate <=> Orotate. (S)-Dihydroorotate + Fumarate <=> Orotate + Succinate (R01867, EC 1.3.98.1). Catalysed by dihydroorotate dehydrogenase (fumarate): pyrDB (Mal15_18870), preA_2 (Mal15_21640), preA_3 (Mal15_42780). Alternatively: (S)-Dihydroorotate + Quinone <=> Orotate + Hydroquinone (R01868, EC 1.3.5.2). Catalysed by dihydroorotate dehydrogenase: pyrD_1 (Mal15_12840). Alternatively: (S)-Dihydroorotate + NAD+ <=> Orotate + H+ + NADH (R01869, EC 1.3.1.14). Catalysed by dihydroorotate dehydrogenase electron transfer subunit: pyrK_1 (Mal15_09380); dihydroorotate dehydrogenase (NAD+) catalytic subunit: pyrD_2 (Mal15_31920).
5. Orotate + 5-Phospho-alpha-D-ribose 1-diphosphate <=> Orotidine 5'-phosphate. Orotidine 5'-phosphate + Diphosphate <=> Orotate + 5-Phospho-alpha-D-ribose 1-diphosphate (R01870, EC 2.4.2.10). Catalysed by orotate phosphoribosyltransferase: pyrE (Mal15_15480).
6. Orotidine 5'-phosphate => UMP. Orotidine 5'-phosphate <=> UMP + CO2 (R00965, EC 4.1.1.23). Catalysed by orotidine-5'-phosphate decarboxylase: Mal15_58680.

## Pyrimidine degradation, uracil => beta-alanine, thymine => 3-aminoisobutanoate (module M00046, partly present)
1. Uracil <=> 5,6-Dihydrouracil. 5,6-Dihydrouracil + NAD+ <=> Uracil + NADH + H+ (R00977, EC 1.3.1.1). Catalysed by dihydropyrimidine dehydrogenase (NAD+) subunit PreA: preA_1 (Mal15_05130).
2. 5,6-Dihydrouracil <=> 3-Ureidopropionate. 5,6-Dihydrouracil + H2O <=> 3-Ureidopropionate (R02269, EC 3.5.2.2). Catalysed by dihydropyrimidinase: Mal15_02550.
3. 3-Ureidopropionate => beta-Alanine. 3-Ureidopropionate + H2O <=> beta-Alanine + CO2 + Ammonia (R00905, EC 3.5.1.6). Catalysed by beta-ureidopropionase: Mal15_05100.
4. New starting compound: Thymine <=> (R)-5,6-Dihydrothymine. (R)-5,6-Dihydrothymine + NAD+ <=> Thymine + NADH + H+ (R11026, EC 1.3.1.1). Catalysed by dihydropyrimidine dehydrogenase (NAD+) subunit PreA: preA_1.
5. (R)-5,6-Dihydrothymine <=> (R)-3-Ureidoisobutyrate. (R)-5,6-Dihydrothymine + H2O <=> (R)-3-Ureidoisobutyrate (R03055, EC 3.5.2.2). Catalysed by dihydropyrimidinase: Mal15_02550.
6. (R)-3-Ureidoisobutyrate => (R)-3-Amino-2-methylpropanoate. (R)-3-Ureidoisobutyrate + H2O <=> (R)-3-Amino-2-methylpropanoate + CO2 + Ammonia (R04666, EC 3.5.1.6). Catalysed by beta-ureidopropionase: Mal15_05100.

## Pyrimidine deoxyribonucleotide biosynthesis, UDP => dTTP (module M00938, partly present)
1. UDP => dUDP. dUDP + Thioredoxin disulfide + H2O <=> Thioredoxin + UDP (R02018, EC 1.17.4.1). Catalysed by ribonucleoside-diphosphate reductase alpha chain: nrdJ (Mal15_37760).
2. dUDP <=> dUTP. ATP + dUDP <=> ADP + dUTP (R02331, EC 2.7.4.6). Catalysed by nucleoside-diphosphate kinase: ndk.
3. dUTP => dUMP. Reaction R02100. No gene is listed for this step.
4. dUMP => dTMP. dUMP + 5,10-Methylenetetrahydrofolate <=> Dihydrofolate + dTMP (R02101, EC 2.1.1.45). Catalysed by thymidylate synthase: thyA (Mal15_47330).
5. dTMP => dTDP. ATP + dTMP <=> ADP + dTDP (R02094, EC 2.7.4.9). Catalysed by dTMP kinase: tmk_1 (Mal15_29170).
6. dTDP <=> dTTP. ATP + dTDP <=> ADP + dTTP (R02093, EC 2.7.4.6). Catalysed by nucleoside-diphosphate kinase: ndk.

## Deoxyribonucleotide biosynthesis, ADP/GDP/CDP/UDP => dATP/dGTP/dCTP/dUTP (module M00053, partly present)
1. ADP => dADP. dADP + Thioredoxin disulfide + H2O <=> Thioredoxin + ADP (R02017, EC 1.17.4.1). Catalysed by ribonucleoside-diphosphate reductase alpha chain: nrdJ.
2. dADP => dATP. ATP + dADP <=> ADP + dATP (R01137, EC 2.7.4.6). Catalysed by nucleoside-diphosphate kinase: ndk.
3. New starting compound: GDP => dGDP. dGDP + Thioredoxin disulfide + H2O <=> GDP + Thioredoxin (R02019, EC 1.17.4.1). Catalysed by ribonucleoside-diphosphate reductase alpha chain: nrdJ.
4. dGDP => dGTP. ATP + dGDP <=> ADP + dGTP (R01857, EC 2.7.4.6). Catalysed by nucleoside-diphosphate kinase: ndk.
5. New starting compound: CDP => dCDP. dCDP + Thioredoxin disulfide + H2O <=> Thioredoxin + CDP (R02024, EC 1.17.4.1). Catalysed by ribonucleoside-diphosphate reductase alpha chain: nrdJ.
6. dCDP <=> dCTP. ATP + dCDP <=> ADP + dCTP (R02326, EC 2.7.4.6). Catalysed by nucleoside-diphosphate kinase: ndk.
7. New starting compound: UDP => dUDP. Reaction R02018 (nrdJ), as in step 1 of module M00938.
8. dUDP <=> dUTP. Reaction R02331 (ndk), as in step 2 of module M00938.

## Further reactions
  Uracil => UMP. UMP + Diphosphate <=> Uracil + 5-Phospho-alpha-D-ribose 1-diphosphate (R00966, EC 2.4.2.9). Catalysed by uracil phosphoribosyltransferase: upp (Mal15_14300).
  UMP => Uridine. UMP + H2O <=> Uridine + Orthophosphate (R00963, EC 3.1.3.5). Catalysed by 5'/3'-nucleotidase: surE_1 (Mal15_09670), surE_2 (Mal15_11190).
  Uridine <=> Uracil. Uridine + Orthophosphate <=> Uracil + alpha-D-Ribose 1-phosphate (R01876, EC 2.4.2.2). Catalysed by pyrimidine-nucleoside phosphorylase: pdp (Mal15_50560); purine/pyrimidine-nucleoside phosphorylase: Mal15_06930.
  dUMP => dUDP. ATP + dUMP <=> ADP + dUDP (R02098, EC 2.7.4.9). Catalysed by dTMP kinase: tmk_1.
  dUMP => Deoxyuridine. dUMP + H2O <=> Deoxyuridine + Orthophosphate (R02102, EC 3.1.3.5). Catalysed by 5'/3'-nucleotidase: surE_1, surE_2.
  Deoxyuridine => dUMP. ATP + Deoxyuridine <=> ADP + dUMP (R02099, EC 2.7.1.21). Catalysed by thymidine kinase: tdk (Mal15_52090).
  Deoxyuridine <=> Uracil. Deoxyuridine + Orthophosphate <=> Uracil + 2-Deoxy-D-ribose 1-phosphate (R02484, EC 2.4.2.2). Catalysed by pyrimidine-nucleoside phosphorylase: pdp.
  dTMP => Thymidine. dTMP + H2O <=> Thymidine + Orthophosphate (R01569, EC 3.1.3.5). Catalysed by 5'/3'-nucleotidase: surE_1, surE_2.
  Thymidine => dTMP. ATP + Thymidine <=> ADP + dTMP (R01567, EC 2.7.1.21). Catalysed by thymidine kinase: tdk.
  Thymidine <=> Thymine + 2-Deoxy-D-ribose 1-phosphate. Thymidine + Orthophosphate <=> Thymine + 2-Deoxy-D-ribose 1-phosphate (R01570, EC 2.4.2.2). Catalysed by pyrimidine-nucleoside phosphorylase: pdp; purine/pyrimidine-nucleoside phosphorylase: Mal15_06930.
  dTTP => dTMP. dTTP + H2O <=> dTMP + Diphosphate (R11323, EC 3.6.1.-). Catalysed by nucleoside triphosphate pyrophosphatase: yhdE (Mal15_67140).
  UTP => UMP. UTP + H2O <=> UMP + Diphosphate (R00662, EC 3.6.1.-). Catalysed by nucleoside triphosphate pyrophosphatase: yhdE.
  CTP => CMP. CTP + H2O <=> CMP + Diphosphate (R00515, EC 3.6.1.-). Catalysed by nucleoside triphosphate pyrophosphatase: yhdE.
  Cytosine => Uracil. Cytosine + H2O <=> Uracil + Ammonia (R00974, EC 3.5.4.1). Catalysed by cytosine/creatinine deaminase: tadA_3 (Mal15_49740).
  Cytosine <=> Cytidine. Cytidine + Orthophosphate <=> Cytosine + alpha-D-Ribose 1-phosphate (R02296, EC 2.4.2.2). Catalysed by pyrimidine-nucleoside phosphorylase: pdp; purine/pyrimidine-nucleoside phosphorylase: Mal15_06930.
  CMP => Cytidine. CMP + H2O <=> Cytidine + Orthophosphate (R00511, EC 3.1.3.5). Catalysed by 5'/3'-nucleotidase: surE_1, surE_2.
  CMP <=> CDP. ATP + CMP <=> ADP + CDP (R00512, EC 2.7.4.25). Catalysed by CMP/dCMP kinase: cmk_1 (Mal15_49560).
  dCMP => Deoxycytidine. dCMP + H2O <=> Deoxycytidine + Orthophosphate (R01664, EC 3.1.3.5). Catalysed by 5'/3'-nucleotidase: surE_1, surE_2.
  dCMP <=> dCDP. ATP + dCMP <=> ADP + dCDP (R01665, EC 2.7.4.25). Catalysed by CMP/dCMP kinase: cmk_1.
  2'-Deoxy-5-hydroxymethylcytidine-5'-diphosphate => 2'-Deoxy-5-hydroxymethylcytidine-5'-triphosphate. 2'-Deoxy-5-hydroxymethylcytidine-5'-diphosphate + ATP <=> 2'-Deoxy-5-hydroxymethylcytidine-5'-triphosphate + ADP (R00139, EC 2.7.4.6). Catalysed by nucleoside-diphosphate kinase: ndk.
  Deoxycytidine => Deoxyuridine. Deoxycytidine + H2O <=> Deoxyuridine + Ammonia (R02485, EC 3.5.4.5). Catalysed by cytidine deaminase: cdd (Mal15_50550).
  dCTP => dUTP. dCTP + H2O <=> dUTP + Ammonia (R02325, EC 3.5.4.13). Catalysed by dCTP deaminase: dcd (Mal15_13970).
  Cytidine => Uridine. Cytidine + H2O <=> Uridine + Ammonia (R01878, EC 3.5.4.5). Catalysed by cytidine deaminase: cdd.
  5-Methylcytosine => Thymine. 5-Methylcytosine + H2O <=> Thymine + Ammonia (R01411, EC 3.5.4.1). Catalysed by cytosine/creatinine deaminase: tadA_3.
  2',3'-Cyclic UMP => 3'-UMP. 2',3'-Cyclic UMP + H2O <=> 3'-UMP (R03538, EC 3.1.4.16). Catalysed by 2',3'-cyclic-nucleotide 2'-phosphodiesterase: Mal15_49110.
  3'-UMP => Uridine. 3'-UMP + H2O <=> Uridine + Orthophosphate (R01877, EC 3.1.3.6). Catalysed by 5'/3'-nucleotidase: surE_1, surE_2.
  2',3'-Cyclic CMP => 3'-CMP. 2',3'-Cyclic CMP + H2O <=> 3'-CMP (R03929, EC 3.1.4.16). Catalysed by 2',3'-cyclic-nucleotide 2'-phosphodiesterase: Mal15_49110.
  3'-CMP => Cytidine. 3'-CMP + H2O <=> Cytidine + Orthophosphate (R02370, EC 3.1.3.6). Catalysed by 5'/3'-nucleotidase: surE_1, surE_2.

## Modules complete in this genome
  Pyrimidine ribonucleotide biosynthesis, UMP => UDP/UTP,CDP/CTP (M00052)
